# Two-component system - Agathobaculum sp. NTUH-O15-33
KEGG pathway agat02020
Organism: Agathobaculum sp. NTUH-O15-33 (Prokaryotes > Bacteria > Clostridia > Agathobaculum)
Projected from a reference pathway through KEGG orthologs, so not all of it need apply to this organism.
Class: Environmental Information Processing > Signal transduction

Two-component signal transduction systems enable bacteria to sense, respond, and adapt to changes in their environment or in their intracellular state. Each two-component system consists of a sensor protein-histidine kinase (HK) and a response regulator (RR). In the prototypical two-component pathway, the sensor HK phosphorylates its own conserved His residue in response to a signal(s) in the environment. Subsequently, the phosphoryl group of HK is transferred onto a specific Asp residue on the RR. The activated RR can then effect changes in cellular physiology, often by regulating gene expression. Two-component pathways thus often enable cells to sense and respond to stimuli by inducing changes in transcription.

[Interactions and regulation (reference wiring, genes placed by orthology)]
Orthophosphate is linked to RWV98_02150 [phoR] (relation type not given).
RWV98_02150 [phoR] activates RWV98_02145 [phoB1] by phosphorylation.
Potassium cation activates RWV98_08140 [kdpD].
RWV98_08140 [kdpD] activates RWV98_08135 [kdpE] by phosphorylation.
RWV98_08135 [kdpE] induces expression of kdpA and kdpC.
RWV98_01825 [vicK] activates RWV98_01820 [vicR] by phosphorylation.
The complex of RWV98_00445 [cheA] + RWV98_00470 [mcp]/RWV98_06275 [mcp] + RWV98_00440 [cheW]/RWV98_00490 [cheW] activates RWV98_00465 [cheY]/RWV98_00475 [cheY] and RWV98_00480 [cheB] by phosphorylation.
RWV98_00480 [cheB] inhibits RWV98_00470 [mcp]/RWV98_06275 [mcp] by demethylation.
RWV98_00485 [cheR] activates RWV98_00470 [mcp]/RWV98_06275 [mcp] by methylation.
RWV98_07470 [vanSB]/RWV98_19105 [vanSC] activates vanR/RWV98_07465 [vanRB] by phosphorylation.
vanR/RWV98_07465 [vanRB] induces expression of RWV98_00720 [vanY]/RWV98_04555 [vanY].
RWV98_06775 [yesM] group (RWV98_06775 [yesM], RWV98_09330 [yesM], RWV98_13200 [yesM], RWV98_17135 [yesM], RWV98_18265 [yesM]) activates RWV98_03115 [yesN] group (RWV98_03115 [yesN], RWV98_04715 [yesN], RWV98_09340 [yesN], RWV98_11335 [yesN], RWV98_13195 [yesN], RWV98_16635 [yesN], RWV98_17140 [yesN], RWV98_18270 [yesN], RWV98_18400 [yesN]) by phosphorylation.

[Genes]
RWV98_02150: ATP-binding protein [K07636; EC 2.7.13.3]
RWV98_02145: response regulator transcription factor [K07658]
RWV98_03590: trypsin-like peptidase domain-containing protein [K04771; EC 3.4.21.107]
RWV98_00725: flagellin [K02406]
RWV98_00695: FliA/WhiG family RNA polymerase sigma factor [K02405]
RWV98_00640: MotA/TolQ/ExbB proton channel family protein [K02556]
RWV98_08140: sensor histidine kinase KdpD [K07646; EC 2.7.13.3]
RWV98_08135: response regulator transcription factor [K07667]
kdpA (RWV98_08170): potassium-transporting ATPase subunit KdpA [K01546]
kdpC (RWV98_08155): K(+)-transporting ATPase subunit C [K01548]
RWV98_16895: tripartite tricarboxylate transporter permease [K07793]
RWV98_17355: tripartite tricarboxylate transporter permease [K07793]
RWV98_17350: tripartite tricarboxylate transporter TctB family protein [K07794]
RWV98_17345: tripartite tricarboxylate transporter substrate binding protein [K07795]
RWV98_01825: cell wall metabolism sensor histidine kinase WalK [K07652; EC 2.7.13.3]
RWV98_01820: response regulator transcription factor [K07668]
dnaA (RWV98_18910): chromosomal replication initiator protein DnaA [K02313]
RWV98_07470: HAMP domain-containing sensor histidine kinase [K18345; EC 2.7.13.3]
RWV98_19105: HAMP domain-containing sensor histidine kinase [K18350; EC 2.7.13.3]
RWV98_07465: response regulator transcription factor [K18344]
vanR (RWV98_19110): VanR-ABDEGLN family response regulator transcription factor [K18349]
RWV98_00720: M15 family metallopeptidase [K07260; EC 3.4.17.14]
RWV98_04555: M15 family metallopeptidase [K07260; EC 3.4.17.14]
spo0A (RWV98_10970): sporulation transcription factor Spo0A [K07699]
RWV98_10975: response regulator [K07699]
RWV98_11850: sporulation initiation factor Spo0A C-terminal domain-containing protein [K07699]
RWV98_08570: malic enzyme-like NAD(P)-binding protein [K00027; EC 1.1.1.38]
RWV98_04900: accessory gene regulator B family protein [K07813]
RWV98_04895: cyclic lactone autoinducer peptide [K07800]
RWV98_00545: carbon storage regulator [K03563]
RWV98_00215: CpaF/VirB11 family protein [K02283; EC 7.4.2.8]
RWV98_13250: glutamine synthetase III [K01915; EC 6.3.1.2]
RWV98_13270: glutamine synthetase family protein [K01915; EC 6.3.1.2]
RWV98_06140: acetyl-CoA C-acetyltransferase [K00626; EC 2.3.1.9]
rpoN (RWV98_10490): RNA polymerase factor sigma-54 [K03092]
rpoN (RWV98_17485): RNA polymerase factor sigma-54 [K03092]
RWV98_00485: protein-glutamate O-methyltransferase CheR [K00575; EC 2.1.1.80]
RWV98_00470: methyl-accepting chemotaxis protein [K03406]
RWV98_06275: methyl-accepting chemotaxis protein [K03406]
RWV98_00440: chemotaxis protein CheW [K03408]
RWV98_00490: chemotaxis protein CheW [K03408]
RWV98_00445: chemotaxis protein CheA [K03407; EC 2.7.13.3]
RWV98_00465: response regulator [K03413]
RWV98_00475: response regulator [K03413]
RWV98_00480: CheB methylesterase domain-containing protein [K03412; EC 3.1.1.61, 3.5.1.44]
RWV98_05495: TRAP transporter large permease [K11690]
RWV98_10445: TRAP transporter large permease [K11690]
RWV98_18455: TRAP transporter large permease [K11690]
RWV98_06775: histidine kinase [K07718; EC 2.7.13.3]
RWV98_09330: sensor histidine kinase [K07718; EC 2.7.13.3]
RWV98_13200: histidine kinase [K07718; EC 2.7.13.3]
RWV98_17135: sensor histidine kinase [K07718; EC 2.7.13.3]
RWV98_18265: sensor histidine kinase [K07718; EC 2.7.13.3]
RWV98_03115: helix-turn-helix domain-containing protein [K07720]
RWV98_04715: response regulator [K07720]
RWV98_09340: response regulator [K07720]
RWV98_11335: response regulator [K07720]
RWV98_13195: response regulator [K07720]
RWV98_16635: response regulator [K07720]
RWV98_17140: response regulator [K07720]
RWV98_18270: response regulator [K07720]
RWV98_18400: helix-turn-helix domain-containing protein [K07720]
wecB (RWV98_09465): UDP-N-acetylglucosamine 2-epimerase (non-hydrolyzing) [K01791; EC 5.1.3.14]
RWV98_18200: nucleotide sugar dehydrogenase [K02472; EC 1.1.1.336]

[Compounds on the reference map, across all species]
Oxygen; Orthophosphate; L-Glutamate; D-Glucose; Manganese; Oxaloacetate; Zinc cation; Succinate; L-Aspartate; L-Glutamine; Copper; Nitrite; D-Glucose 6-phosphate; Fumarate; (S)-Malate; Citrate; Acetoacetate; CO; Potassium cation; Nitrate; Hydrogen; Nickel; Magnesium cation; Ubiquinone; Nitric oxide; L-Noradrenaline; Nitrogen; L-Adrenaline; Menaquinone; L-Fucose; Trimethylamine N-oxide; Bacitracin; Tetrathionate; (3R)-3-Hydroxydodecanoyl-[acyl-carrier protein]; 2-Demethylmenaquinone; Fe-enterobactin; Vancomycin; Lead; Polymyxin B; N-(3-(S)-Hydroxybutyryl)homoserine lactone; 3-Hydroxy-palmitic acid methyl ester; Ramoplanin A2; Colistin sulfate; Fe3+; AI-2; 3',5'-Cyclic diGMP; CAI-1; 12-Methyltetradecanoic acid; cis-11-Methyl-2-dodecenoic acid; AIP-1; CSP; AIP-2; AIP-3; AIP-4; AgrD1 peptide

[Related pathways]
Oxidative phosphorylation; Peptidoglycan biosynthesis; Nitrogen metabolism; Bacterial chemotaxis; Flagellar assembly; Bacterial secretion system
